Minicystis-rosea (paromita98/RECONSTRUCTION-OF-GENOME-SCALE-METABOLIC-MODEL): pregnenolone biosynthesis
Organism: Minicystis rosea
11 reactions and 4 genes.

reaction | equation | compartment | EC | gene rule | PMID
Cholesterol:oxygen oxidoreductase (side-chain-cleaving) | H+ + O2 + NADPH + Cholesterol → H2O + NADP + 20alpha-Hydroxycholesterol | cytosol | 1.14.15.6 | NZ_CP016211_1_12964182_12965447 or NZ_CP016211_1_1452727_1453965 or NZ_CP016211_1_5397588_5398964 or NZ_CP016211_1_6031291_6032586 | -
20alpha-Hydroxycholesterol:oxygen oxidoreductase | H+ + O2 + NADPH + 20alpha-Hydroxycholesterol → H2O + NADP + 20alpha,22beta-Dihydroxycholesterol | cytosol | 1.14.15.6 | NZ_CP016211_1_12964182_12965447 or NZ_CP016211_1_1452727_1453965 or NZ_CP016211_1_5397588_5398964 or NZ_CP016211_1_6031291_6032586 | -
20alpha,22beta-Dihydroxycholesterol,ferredoxin:oxygen oxidoreductase (side-chain-cleaving) | 2 H+ + O2 + 20alpha,22beta-Dihydroxycholesterol + 2 Reduced adrenodoxin → 2 H2O + Pregnenolone + Isohexanal + 2 Oxidized adrenodoxin | cytosol | 1.14.15.6 | NZ_CP016211_1_12964182_12965447 or NZ_CP016211_1_1452727_1453965 or NZ_CP016211_1_5397588_5398964 or NZ_CP016211_1_6031291_6032586 | -
20alpha-Hydroxycholesterol:oxygen oxidoreductase (side-chain-cleaving) | 2 H+ + O2 + 20alpha-Hydroxycholesterol + 2 Reduced adrenodoxin → H2O + 20alpha,22beta-Dihydroxycholesterol + 2 Oxidized adrenodoxin | cytosol | 1.14.15.6 | NZ_CP016211_1_12964182_12965447 or NZ_CP016211_1_1452727_1453965 or NZ_CP016211_1_5397588_5398964 or NZ_CP016211_1_6031291_6032586 | -
rxn01965 | H+ + O2 + NADPH + Cholesterol → H2O + NADP + 22beta-Hydroxycholesterol | cytosol | 1.14.15.6 | NZ_CP016211_1_12964182_12965447 or NZ_CP016211_1_1452727_1453965 or NZ_CP016211_1_5397588_5398964 or NZ_CP016211_1_6031291_6032586 | -
22-beta-hydroxycholesterol 20-alpha-hydroxylation | H+ + O2 + NADPH + 22beta-Hydroxycholesterol → H2O + NADP + 20alpha,22beta-Dihydroxycholesterol | cytosol | 1.14.15.6 | NZ_CP016211_1_12964182_12965447 or NZ_CP016211_1_1452727_1453965 or NZ_CP016211_1_5397588_5398964 or NZ_CP016211_1_6031291_6032586 | -
22beta-Hydroxycholesterol:oxygen oxidoreductase (side-chain-cleaving) | 2 H+ + O2 + 22beta-Hydroxycholesterol + 2 Reduced adrenodoxin → H2O + 20alpha,22beta-Dihydroxycholesterol + 2 Oxidized adrenodoxin | cytosol | 1.14.15.6 | NZ_CP016211_1_12964182_12965447 or NZ_CP016211_1_1452727_1453965 or NZ_CP016211_1_5397588_5398964 or NZ_CP016211_1_6031291_6032586 | -
Cholesterol,reduced-adrenal-ferredoxin:oxygen oxidoreductase | 6 H+ + 3 O2 + Cholesterol + 6 Reduced adrenodoxin → 4 H2O + Pregnenolone + Isohexanal + 6 Oxidized adrenodoxin | cytosol | 1.14.15.6 | NZ_CP016211_1_12964182_12965447 or NZ_CP016211_1_1452727_1453965 or NZ_CP016211_1_5397588_5398964 or NZ_CP016211_1_6031291_6032586 | -
Cholesterol:oxygen oxidoreductase (side-chain-cleaving) | 2 H+ + O2 + Cholesterol + 2 Reduced adrenodoxin → H2O + 20alpha-Hydroxycholesterol + 2 Oxidized adrenodoxin | cytosol | 1.14.15.6 | NZ_CP016211_1_12964182_12965447 or NZ_CP016211_1_1452727_1453965 or NZ_CP016211_1_5397588_5398964 or NZ_CP016211_1_6031291_6032586 | -
rxn11562 | 2 H+ + O2 + Cholesterol + 2 Reduced adrenodoxin → H2O + 22beta-Hydroxycholesterol + 2 Oxidized adrenodoxin | cytosol | 1.14.15.6 | NZ_CP016211_1_12964182_12965447 or NZ_CP016211_1_1452727_1453965 or NZ_CP016211_1_5397588_5398964 or NZ_CP016211_1_6031291_6032586 | -
17alpha,20alpha-Dihydroxycholesterol:oxygen oxidoreductase (side-chain-cleaving) | 4 H+ + 2 O2 + 17alpha,20alpha-Dihydroxycholesterol + 4 Reduced adrenodoxin → 3 H2O + 17alpha-Hydroxypregnenolone + Isohexanal + 4 Oxidized adrenodoxin | cytosol | 1.14.15.6 | NZ_CP016211_1_12964182_12965447 or NZ_CP016211_1_1452727_1453965 or NZ_CP016211_1_5397588_5398964 or NZ_CP016211_1_6031291_6032586 | -

Genes: NZ_CP016211_1_12964182_12965447, NZ_CP016211_1_1452727_1453965, NZ_CP016211_1_5397588_5398964, NZ_CP016211_1_6031291_6032586